Nucleotide interconversion in Mucispirillum schaedleri ASF457
Subsystem of AGORA2 Mucispirillum schaedleri ASF457, a genome-scale metabolic model of Mucispirillum schaedleri ASF457, version 2.01. It holds 30 reactions and 12 genes.
Reactions are grouped by the subsystem they have in other AGORA2 strains.

reaction | equation | compartment | EC | gene rule | PMID
Adenylate Kinase | AMP + ATP <=> 2 ADP | cytoplasm | 2.7.4.3 | N508_RS10310 | -
adenylate kinase (Inorganic triphosphate) | AMP + triphosphate(5-) <=> ADP + Diphosphate | cytoplasm | 2.7.4.3 | N508_RS10310 | -
ADPribose Diphosphatase | ADPribose + H2O => AMP + 2 H+ + alpha-D-Ribose 5-phosphate | cytoplasm | 3.6.1.13 | N508_RS00450 | -
Adenylosuccinate Synthase | L-aspartate + GTP + IMP => N6-(1,2-Dicarboxyethyl)-AMP + GDP + 2 H+ + phosphate | cytoplasm | 6.3.4.4 | N508_RS03080 | -
AMP nucleosidase | AMP + H2O => Adenine + alpha-D-Ribose 5-phosphate | cytoplasm | 3.2.2.4 | - | -
3, 5-Bisphosphate Nucleotidase | H2O + adenosine 3,5-bismonophosphate(4-) => AMP + phosphate | cytoplasm | 3.1.3.7, 3.1.3.97 | - | -
Cytidylate Kinase (CMP) | ATP + CMP <=> ADP + CDP | cytoplasm | 2.7.4.14, 2.7.4.25 | N508_RS01640 or N508_RS03680 or N508_RS03040 | -
Nucleoside-Diphosphate Kinase (ATP:CDP) | ATP + CDP <=> ADP + CTP | cytoplasm | 2.7.4.6 | N508_RS03850 | -
ribonucleoside-triphosphate reductase (CTP) | CTP + Reduced thioredoxin => dCTP + H2O + Oxidized thioredoxin | cytoplasm | 1.17.4.2 | - | -
Nucleoside-Diphosphate Kinase (ATP:dCDP) | ATP + dCDP <=> ADP + dCTP | cytoplasm | 2.7.4.6 | N508_RS03850 | -
Cytidylate Kinase (dCMP) | ATP + dCMP <=> ADP + dCDP | cytoplasm | 2.7.4.13, 2.7.4.14, 2.7.4.25 | N508_RS03680 or N508_RS01640 or N508_RS03040 | -
Deoxyguanylate Kinase (dGMP:ATP) | ATP + dGMP <=> ADP + dGDP | cytoplasm | 2.7.4.12, 2.7.4.13, 2.7.4.8 | N508_RS09750 | -
Nucleoside-Diphosphate Kinase (ATP:dGDP) | ATP + dGDP <=> ADP + dGTP | cytoplasm | 2.7.4.6 | N508_RS03850 | -
DTMP Kinase | ATP + dTMP => ADP + dTDP | cytoplasm | 2.7.4.12, 2.7.4.13, 2.7.4.9 | - | -
Nucleoside-Diphosphate Kinase (ATP:dTDP) | ATP + dTDP <=> ADP + dTTP | cytoplasm | 2.7.4.6 | N508_RS03850 | -
IMP Dehydrogenase | H2O + IMP + NAD+ => H+ + NADH + Xanthosine 5-phosphate | cytoplasm | 1.1.1.205 | N508_RS01495 | -
GMP Synthase | ATP + L-glutamine + H2O + Xanthosine 5-phosphate => AMP + L-glutamate + GMP + 2 H+ + Diphosphate | cytoplasm | 6.3.5.2 | N508_RS05365 | -
Guanylate Kinase (GMP:ATP) | ATP + GMP <=> ADP + GDP | cytoplasm | 2.7.4.8 | N508_RS09750 | -
guanylate kinase (GMPdATP) | dATP + GMP <=> dADP + GDP | cytoplasm | 2.7.4.8 | N508_RS09750 | -
Nucleoside-Diphosphate Kinase (ATP:dADP) | ATP + dADP <=> ADP + dATP | cytoplasm | 2.7.4.6 | N508_RS03850 | -
ATP:AMP Phosphotransferase Ec:2.7.4.11 | ATP + dAMP(2-) <=> ADP + dADP | cytoplasm | 2.7.4.11 | N508_RS10310 | -
Nucleoside-Diphosphate Kinase (ATP:GDP) | ATP + GDP <=> ADP + GTP | cytoplasm | 2.7.4.6 | N508_RS03850 | -
Nucleoside-Diphosphate Kinase (ATP:UDP) | ATP + UDP <=> ADP + UTP | cytoplasm | 2.7.4.6 | N508_RS03850 | -
CTP Synthase (NH3) | ATP + Ammonium + UTP => ADP + CTP + 2 H+ + phosphate | cytoplasm | 6.3.4.2 | N508_RS06965 or N508_RS05360 | -
Nucleoside-Diphosphate Kinase (ATP:dUDP) | ATP + dUDP <=> ADP + dUTP | cytoplasm | 2.7.4.6 | N508_RS03850 | -
ribonucleoside-triphosphate reductase (ATP) | ATP + Reduced thioredoxin => dATP + H2O + Oxidized thioredoxin | cytoplasm | 1.17.4.2 | - | -
ribonucleoside-triphosphate reductase (GTP) | GTP + Reduced thioredoxin => dGTP + H2O + Oxidized thioredoxin | cytoplasm | 1.17.4.2 | - | -
UMP Kinase | ATP + UMP <=> ADP + UDP | cytoplasm | 2.7.4.14, 2.7.4.22, 2.7.4.4 | - | -
ITPcytidine 5-phosphotransferase | Cytidine + ITP(3-) => CMP + H+ + IDP(3-) | cytoplasm | 2.7.4.14 | N508_RS03680 or N508_RS01640 or N508_RS03040 | -
Nucleoside-Diphosphate Kinase (ATP:IDP) | ATP + IDP(3-) <=> ADP + ITP(3-) | cytoplasm | 2.7.4.6 | N508_RS03850 | -